One carbon pool by folate - Dinoroseobacter shibae
KEGG pathway dsh00670
Organism: Dinoroseobacter shibae (Prokaryotes > Bacteria > Alphaproteobacteria > Dinoroseobacter)
The steps and any description are KEGG's general ones. This genome's genes are matched to them by orthology.
Class: Metabolism > Metabolism of cofactors and vitamins

C1-unit interconversion, prokaryotes (module M00140, complete in this genome):
(1) Tetrahydrofolate <=> 5,10-Methylenetetrahydrofolate. 5,10-Methylenetetrahydrofolate + Glycine + H2O <=> Tetrahydrofolate + L-Serine (R00945, EC 2.1.2.1). Catalysed by glycine hydroxymethyltransferase: glyA2 (Dshi_0821), glyA1 (Dshi_2113).
(2) 5,10-Methylenetetrahydrofolate <=> 5,10-Methenyltetrahydrofolate. 5,10-Methylenetetrahydrofolate + NADP+ <=> 5,10-Methenyltetrahydrofolate + NADPH (R01220, EC 1.5.1.5). Catalysed by methylenetetrahydrofolate dehydrogenase (NADP+) / methenyltetrahydrofolate cyclohydrolase: folD (Dshi_1285).
(3) 5,10-Methenyltetrahydrofolate <=> 10-Formyltetrahydrofolate. 5,10-Methenyltetrahydrofolate + H2O <=> 10-Formyltetrahydrofolate + H+ (R01655, EC 3.5.4.9). Catalysed by methylenetetrahydrofolate dehydrogenase (NADP+) / methenyltetrahydrofolate cyclohydrolase: folD.
(4) 10-Formyltetrahydrofolate <=> Tetrahydrofolate. Tetrahydrofolate + Formate + ATP <=> ADP + Orthophosphate + 10-Formyltetrahydrofolate (R00943, EC 6.3.4.3). Catalysed by formate--tetrahydrofolate ligase: fhs (Dshi_1283).

Further reactions:
- 5-Methyltetrahydrofolate <=> Tetrahydrofolate. 5-Methyltetrahydrofolate + L-Homocysteine <=> Tetrahydrofolate + L-Methionine (R00946, EC 2.1.1.13). Catalysed by 5-methyltetrahydrofolate--homocysteine methyltransferase: Dshi_1073, Dshi_1074, Dshi_1677.
- Tetrahydrofolate <=> 5,10-Methylenetetrahydrofolate. [Protein]-S8-aminomethyldihydrolipoyllysine + Tetrahydrofolate <=> Dihydrolipoylprotein + 5,10-Methylenetetrahydrofolate + Ammonia (R04125, EC 2.1.2.10). Catalysed by glycine cleavage system T protein (aminomethyltransferase): gcvT2 (Dshi_2682).
- 5,10-Methylenetetrahydrofolate <=> Tetrahydrofolate. 5,10-Methylenetetrahydrofolate + dUMP + NADPH + H+ <=> Tetrahydrofolate + dTMP + NADP+ (R06613, EC 2.1.1.148). Catalysed by thymidylate synthase (FAD): Dshi_0768.
- 5,10-Methylenetetrahydrofolate => 5-Methyltetrahydrofolate. 5-Methyltetrahydrofolate + NAD+ <=> 5,10-Methylenetetrahydrofolate + NADH + H+ (R07168, EC 1.5.1.54). Catalysed by methylenetetrahydrofolate reductase (NADH): Dshi_1675, metF (Dshi_2080).
- 5,10-Methenyltetrahydrofolate => Folinic acid. Folinic acid <=> 5,10-Methenyltetrahydrofolate + H2O (R02300, EC 2.1.2.10). Catalysed by glycine cleavage system T protein (aminomethyltransferase): gcvT2.
- Folinic acid => 5,10-Methenyltetrahydrofolate. ATP + Folinic acid + H+ <=> ADP + Orthophosphate + 5,10-Methenyltetrahydrofolate (R02301, EC 6.3.3.2). Catalysed by 5-formyltetrahydrofolate cyclo-ligase: Dshi_2769.
- 5,10-Methenyltetrahydrofolate => Tetrahydrofolate. 5'-Phosphoribosylglycinamide + 5,10-Methenyltetrahydrofolate + H2O <=> 5'-Phosphoribosyl-N-formylglycinamide + Tetrahydrofolate (R04326, EC 2.1.2.2). Catalysed by phosphoribosylglycinamide formyltransferase 1: purN (Dshi_1888).
- 10-Formyltetrahydrofolate => Tetrahydrofolate. 10-Formyltetrahydrofolate + H2O <=> Formate + Tetrahydrofolate (R00944, EC 3.5.1.10). Catalysed by formyltetrahydrofolate deformylase: purU (Dshi_2111).
- 10-Formyltetrahydrofolate => Tetrahydrofolate. L-Methionyl-tRNA + 10-Formyltetrahydrofolate <=> Tetrahydrofolate + N-Formylmethionyl-tRNA (R03940, EC 2.1.2.9). Catalysed by methionyl-tRNA formyltransferase: fmt (Dshi_0181).
- 10-Formyltetrahydrofolate <=> Tetrahydrofolate. 10-Formyltetrahydrofolate + 5'-Phosphoribosylglycinamide <=> Tetrahydrofolate + 5'-Phosphoribosyl-N-formylglycinamide (R04325, EC 2.1.2.2). Catalysed by phosphoribosylglycinamide formyltransferase 1: purN.
- 10-Formyltetrahydrofolate <=> Tetrahydrofolate. 10-Formyltetrahydrofolate + 1-(5'-Phosphoribosyl)-5-amino-4-imidazolecarboxamide <=> Tetrahydrofolate + 1-(5'-Phosphoribosyl)-5-formamido-4-imidazolecarboxamide (R04560, EC 2.1.2.3). Catalysed by phosphoribosylaminoimidazolecarboxamide formyltransferase / IMP cyclohydrolase: purH (Dshi_0358).

Modules complete in this genome:
- C1-unit interconversion, prokaryotes (M00140)
- Glycine cleavage system (M00621)
